One subsystem of Gut microbiome atlas model msp_1215, a genome-scale metabolic model of unclassified Porphyromonas (metagenomic species pangenome msp_1215): 8 reactions.
The model file names no subsystems; reactions are grouped by the subsystem or pathway that their identifiers have in BiGG, VMH, KEGG or MetaCyc, so a group may be only a fragment of its pathway.

1. 2-Dehydro-3-deoxy-D-octonate-8-phosphate, EC 2.5.1.55, 4.1.2.16
   H2O + Phosphoenolpyruvate + D-Arabinose5-phosphate -> Phosphate + H+ + 3-Deoxy-D-manno-octulosonate8-phosphate  (cytosol)

2. (R)-3-Hydroxytetradecanoly-[acyl-carrier-protein]:UDP-N-acetyl-, EC 2.3.1.129
   UDP-N-acetylglucosamine + HMA -> UDP-3-O-(beta-hydroxymyristoyl)-N-acetylglucosamine + ACP  (cytosol)

3. UDP-3-O-acetylglucosamine deacetylase, EC 3.5.1.-
   H2O + UDP-3-O-(beta-hydroxymyristoyl)-N-acetylglucosamine -> Acetate + UDP-3-O-(beta-hydroxymyristoyl)-D-glucosamine  (cytosol)

4. UDP-3-O-(3-hydroxymyristoyl)glucosamine acyltransferase, EC 2.3.1.-
   UDP-3-O-(beta-hydroxymyristoyl)-D-glucosamine + HMA -> H+ + UDP-2,3-bis(3-hydroxytetradecanoyl)glucosamine + ACP  (cytosol)

5. UDP-2,3-bis(3-hydroxytetradecanoyl)glucosamine diphosphatase, EC 3.6.1.-
   H2O + UDP-2,3-bis(3-hydroxytetradecanoyl)glucosamine -> UMP + Lipid X  (cytosol)

6. UDP-2,3-bis(3-hydroxytetradecanoyl)-beta-D-glucosamine:2,3-bis-(3-, EC 2.4.1.182
   UDP-2,3-bis(3-hydroxytetradecanoyl)glucosamine + Lipid X <-> UDP + Lipid A disaccharide  (cytosol)

7. ATP:2,3,2',3'-tetrakis(3-hydroxytetradecanoyl)-D-glucosaminyl-beta-, EC 2.7.1.130
   ATP + Lipid A disaccharide -> ADP + Lipid IV(A)  (cytosol)

8. Endotoxin Synthesis (lauroyl transferase), EC 2.3.1.-
   kdo2-lipid iva + Dodecanoyl-ACP -> Lauroyl-KDO2-lipid IV(A) + ACP  (cytosol)

Subsystem: Lipopolysaccharide biosynthesis